FAD biosynthesis in Luteimonas chenhongjianii

Class: Cofactor biosynthesis. Proteins placed by automatic annotation (unreviewed entries).

Sub-pathway: FAD from FMN
Step 1 of 1: FAD synthase (EC 2.7.7.2); riboflavin kinase (EC 2.7.1.26). Genes: CNR27_07375 (A0A290XDR3)
  FMN + ATP + H(+) = FAD + diphosphate [RHEA:17237]
  riboflavin + ATP = FMN + ADP + H(+) [RHEA:14357]
